Organism: Dioscorea dumetorum
Source: MapMan bin assignment (PLAZA 5.0)

Pattern-triggered immunity (PTI) network (29):
DDU914G0216, DDU743G0201, DDU273G0366, DDU550G0592, DDU407G0182, DDU059G0431, DDU002G0421, DDU049G0125, DDU006G0010, DDU059G0187, DDU256G0031, DDU524G0097, DDU689G0293, DDU274G0274, DDU743G0060, DDU815G0012, DDU049G0238, DDU801G0052, DDU008G0002, DDU610G0002, DDU049G0546, DDU045G0010, DDU033G0026, DDU613G0377, DDU828G0006,
DDU272G0398, DDU407G0382, DDU316G0033, DDU391G0014

Effector-triggered immunity (ETI) network (11):
DDU281G0005, DDU327G0017, DDU440G0233, DDU506G0161, DDU512G0175, DDU538G0003, DDU556G0505, DDU565G0216, DDU766G0007, DDU775G0216, DDU879G0568

Defense mechanisms (41):
DDU556G0934, DDU743G0244, DDU556G0454, DDU512G0254, DDU851G0017, DDU774G0015, DDU550G0699, DDU469G0169, DDU029G0216, DDU430G0139, DDU500G0312, DDU473G0061, DDU324G0028, DDU550G0763, DDU920G0010, DDU904G0007, DDU565G0060, DDU635G0009, DDU526G0051, DDU168G0004, DDU822G0007, DDU440G0013, DDU049G0345, DDU477G0072, DDU790G0006,
DDU166G0014, DDU521G0252, DDU063G0018, DDU550G0216, DDU524G0366, DDU256G0087, DDU904G0010, DDU499G0020, DDU499G0017, DDU775G0198, DDU559G0043, DDU256G0070, DDU524G0524, DDU832G0004, DDU565G0104, DDU500G0173

MapMan bin: External stimuli response > pathogen
Identifier: 26.9
Parent bin: External stimuli response
Child terms with annotated genes: External stimuli response > pathogen > pattern-triggered immunity (PTI) network (29); External stimuli response > pathogen > effector-triggered immunity (ETI) network (11); External stimuli response > pathogen > defense mechanisms (41)
